Homologous recombination - Culex quinquefasciatus (southern house mosquito)
KEGG pathway cqu03440
Organism: Culex quinquefasciatus (southern house mosquito) (Eukaryotes > Animals > Insects > Diptera)
Genes are placed on KEGG's reference pathway by orthology. The organism may not use every step.
Class: Genetic Information Processing > Replication and repair

[Interactions and regulation (reference wiring, genes placed by orthology)]
CpipJ_CPIJ004115 [RAD50] binds CpipJ_CPIJ004537 [MRE11]/CpipJ_CPIJ018249 [MRE11].
CpipJ_CPIJ004115 [RAD50] is linked to CpipJ_CPIJ016385 [NBN] (relation type not given).
CpipJ_CPIJ012893 [BRCA2] binds CpipJ_CPIJ010440 [SHFM1].

[Genes]
CpipJ_CPIJ009639: single-stranded DNA-binding protein, mitochondrial [K03111]
CpipJ_CPIJ004115: DNA repair protein RAD50 [K10866; EC 3.6.-.-]
CpipJ_CPIJ004537: double-strand break repair protein MRE11 [K10865]
CpipJ_CPIJ018249: conserved hypothetical protein [K10865]
CpipJ_CPIJ016385: conserved hypothetical protein [K10867]
CpipJ_CPIJ001772: ataxia telangiectasia mutated [K04728; EC 2.7.11.1]
CpipJ_CPIJ001777: ataxia telangiectasia mutated [K04728; EC 2.7.11.1]
CpipJ_CPIJ010004: DNA topoisomerase 2-binding protein 1 [K10728]
CpipJ_CPIJ012893: conserved hypothetical protein [K08775]
CpipJ_CPIJ010440: hypothetical protein [K10881]
CpipJ_CPIJ002381: replication protein A 70 kDa DNA-binding subunit [K07466]
CpipJ_CPIJ006417: insect replication protein a [K10739]
CpipJ_CPIJ006691: insect replication protein a [K10739]
CpipJ_CPIJ003130: replication factor A, 14kD-subunit [K10740]
CpipJ_CPIJ003679: DNA repair protein RAD51 [K04482]
CpipJ_CPIJ001341: RAD51C protein [K10870]
CpipJ_CPIJ018012: RAD51C protein [K10870]
CpipJ_CPIJ019716: RAD51D [K10871]
CpipJ_CPIJ007835: conserved hypothetical protein [K10879]
CpipJ_CPIJ008008: DNA-repair protein XRCC3 [K10880]
CpipJ_CPIJ006602: DNA repair and recombination protein RAD54 [K10875; EC 5.6.2.-]
CpipJ_CPIJ002331: DNA repair and recombination protein RAD54 [K10877; EC 5.6.2.-]
CpipJ_CPIJ011830: serine protease [K10877; EC 5.6.2.-]
CpipJ_CPIJ018287: DNA polymerase delta catalytic subunit [K02327; EC 2.7.7.7]
CpipJ_CPIJ010026: DNA polymerase delta small subunit [K02328]
CpipJ_CPIJ012084: conserved hypothetical protein [K03504]
CpipJ_CPIJ007633: ATP-dependent DNA helicase hus2 [K10901; EC 5.6.2.4]
CpipJ_CPIJ006288: DNA topoisomerase 3-alpha [K03165; EC 5.6.2.1]
CpipJ_CPIJ009756: DNA topoisomerase 3-beta [K03165; EC 5.6.2.1]
CpipJ_CPIJ000871: crossover junction endonuclease MUS81 [K08991; EC 3.1.22.-]
CpipJ_CPIJ020282: crossover junction endonuclease MUS81 [K08991; EC 3.1.22.-]
CpipJ_CPIJ003895: conserved hypothetical protein [K10882; EC 3.1.22.-]
